# Flagellar assembly - Pontibacter korlensis
KEGG pathway pko02040
Organism: Pontibacter korlensis (Prokaryotes > Bacteria > Bacteroidota > Pontibacter)
Genes are placed on KEGG's reference pathway by orthology. The organism may not use every step.
Class: Cellular Processes > Cell motility

Genes
- PKOR_17330: RNA polymerase sigma factor rpoD [K03086]
- PKOR_07135: RNA polymerase sigma54 factor [K03092]
